Tetrahydrofolate interconversion in Cellvibrio mixtus

Class: One-carbon metabolism. Proteins placed by automatic annotation (unreviewed entries).

Member: glycine hydroxymethyltransferase (EC 2.1.2.1). Genes: glyA (CBP51_04255, A0A266QA81)
  (6R)-5,10-methylene-5,6,7,8-tetrahydrofolate + glycine + H2O = (6S)-5,6,7,8-tetrahydrofolate + L-serine [RHEA:15481]
Member: methylenetetrahydrofolate reductase (NADH) (EC 1.5.1.54); methylenetetrahydrofolate reductase [NAD(P)H] (EC 1.5.1.20). Genes: CBP51_09560 (A0A266QCY1)
  (6S)-5-methyl-5,6,7,8-tetrahydrofolate + NAD(+) = (6R)-5,10-methylene-5,6,7,8-tetrahydrofolate + NADH + H(+) [RHEA:19821]
Member: methylenetetrahydrofolate dehydrogenase (NADP(+)) (EC 1.5.1.5); methenyltetrahydrofolate cyclohydrolase (EC 3.5.4.9). Genes: folD (CBP51_18195, A0A266Q5B9)
  (6R)-5,10-methylene-5,6,7,8-tetrahydrofolate + NADP(+) = (6R)-5,10-methenyltetrahydrofolate + NADPH [RHEA:22812]
  (6R)-5,10-methenyltetrahydrofolate + H2O = (6R)-10-formyltetrahydrofolate + H(+) [RHEA:23700]
